Peptidoglycan biosynthesis in Bifidobacterium primatium

Class: Cell wall biogenesis. Proteins placed by automatic annotation (unreviewed entries).

Member: D-alanine--D-alanine ligase (EC 6.3.2.4). Genes: ddl (CS006_09555, A0A2M9H6G8)
  2 D-alanine + ATP = D-alanyl-D-alanine + ADP + phosphate + H(+) [RHEA:11224]
Member: UDP-N-acetylmuramate dehydrogenase (EC 1.3.1.98). Genes: murB (CS006_05015, A0A2M9H9D2)
  UDP-N-acetyl-alpha-D-muramate + NADP(+) = UDP-N-acetyl-3-O-(1-carboxyvinyl)-alpha-D-glucosamine + NADPH + H(+) [RHEA:12248]
Member: glutamate racemase (EC 5.1.1.3). Genes: murI (CS006_00390, A0A2M9HA70)
  L-glutamate = D-glutamate [RHEA:12813]
Member: UDP-N-acetylmuramoyl-L-alanine--D-glutamate ligase (EC 6.3.2.9). Genes: murD (CS006_00035, A0A2M9H9Y2)
  UDP-N-acetyl-alpha-D-muramoyl-L-alanine + D-glutamate + ATP = UDP-N-acetyl-alpha-D-muramoyl-L-alanyl-D-glutamate + ADP + phosphate + H(+) [RHEA:16429]
Member: UDP-N-acetylglucosamine 1-carboxyvinyltransferase (EC 2.5.1.7). Genes: murA (CS006_04250, A0A2M9H8Y3)
  phosphoenolpyruvate + UDP-N-acetyl-alpha-D-glucosamine = UDP-N-acetyl-3-O-(1-carboxyvinyl)-alpha-D-glucosamine + phosphate [RHEA:18681]
Member: UDP-N-acetylmuramate--L-alanine ligase (EC 6.3.2.8). Genes: murC (CS006_00020, A0A2M9H9Y3)
  UDP-N-acetyl-alpha-D-muramate + L-alanine + ATP = UDP-N-acetyl-alpha-D-muramoyl-L-alanine + ADP + phosphate + H(+) [RHEA:23372]
Member: UDP-N-acetylmuramoyl-tripeptide--D-alanyl-D-alanine ligase (EC 6.3.2.10). Genes: murF (CS006_00045, A0A2M9H9Z2)
  D-alanyl-D-alanine + UDP-N-acetyl-alpha-D-muramoyl-L-alanyl-gamma-D-glutamyl-meso-2,6-diaminopimelate + ATP = UDP-N-acetyl-alpha-D-muramoyl-L-alanyl-gamma-D-glutamyl-meso-2,6-diaminopimeloyl-D-alanyl-D-alanine + ADP + phosphate + H(+) [RHEA:28374]
Member: phospho-N-acetylmuramoyl-pentapeptide-transferase (EC 2.7.8.13). Genes: mraY (CS006_00040, A0A2M9HA05)
  UDP-N-acetyl-alpha-D-muramoyl-L-alanyl-gamma-D-glutamyl-meso-2,6-diaminopimeloyl-D-alanyl-D-alanine + di-trans,octa-cis-undecaprenyl phosphate = di-trans,octa-cis-undecaprenyl diphospho-N-acetyl-alpha-D-muramoyl-L-alanyl-D-glutamyl-meso-2,6-diaminopimeloyl-D-alanyl-D-alanine + UMP [RHEA:28386]
Member: undecaprenyldiphospho-muramoylpentapeptide beta-N-acetylglucosaminyltransferase (EC 2.4.1.227). Genes: murG (CS006_00025, A0A2M9HBR8)
  di-trans,octa-cis-undecaprenyl diphospho-N-acetyl-alpha-D-muramoyl-L-alanyl-D-glutamyl-meso-2,6-diaminopimeloyl-D-alanyl-D-alanine + UDP-N-acetyl-alpha-D-glucosamine = di-trans,octa-cis-undecaprenyl diphospho-[N-acetyl-alpha-D-glucosaminyl-(1->4)]-N-acetyl-alpha-D-muramoyl-L-alanyl-D-glutamyl-meso-2,6-diaminopimeloyl-D-alanyl-D-alanine + UDP + H(+) [RHEA:31227]
Member: lipid II isoglutaminyl synthase (glutamine-hydrolyzing) (EC 6.3.5.13); glutaminase (EC 3.5.1.2). Genes: gatD (CS006_09825, A0A2M9H6H8)
  beta-D-GlcNAc-(1->4)-Mur2Ac(oyl-L-Ala-gamma-D-Glu-L-Lys-D-Ala-D-Ala)-di-trans,octa-cis-undecaprenyl diphosphate + L-glutamine + ATP + H2O = beta-D-GlcNAc-(1->4)-Mur2Ac(oyl-L-Ala-D-isoglutaminyl-L-Lys-D-Ala-D-Ala)-di-trans,octa-cis-undecaprenyl diphosphate + L-glutamate + ADP + phosphate + H(+) [RHEA:57928]
  L-glutamine + H2O = L-glutamate + NH4(+) [RHEA:15889]
Member: lipid II isoglutaminyl synthase (glutamine-hydrolyzing) (EC 6.3.5.13). Genes: murT (CS006_09830, A0A2M9H6I6)
  beta-D-GlcNAc-(1->4)-Mur2Ac(oyl-L-Ala-gamma-D-Glu-L-Lys-D-Ala-D-Ala)-di-trans,octa-cis-undecaprenyl diphosphate + L-glutamine + ATP + H2O = beta-D-GlcNAc-(1->4)-Mur2Ac(oyl-L-Ala-D-isoglutaminyl-L-Lys-D-Ala-D-Ala)-di-trans,octa-cis-undecaprenyl diphosphate + L-glutamate + ADP + phosphate + H(+) [RHEA:57928]
  beta-D-GlcNAc-(1->4)-Mur2Ac(oyl-L-Ala-gamma-D-Glu-L-Lys-D-Ala-D-Ala)-di-trans,octa-cis-undecaprenyl diphosphate + ATP = beta-D-GlcNAc-(1->4)-Mur2Ac(oyl-L-Ala-gamma-D-O-P-Glu-L-Lys-D-Ala-D-Ala)-di-trans,octa-cis-undecaprenyl diphosphate + ADP [RHEA:59488]
  beta-D-GlcNAc-(1->4)-Mur2Ac(oyl-L-Ala-gamma-D-O-P-Glu-L-Lys-D-Ala-D-Ala)-di-trans,octa-cis-undecaprenyl diphosphate + NH4(+) = beta-D-GlcNAc-(1->4)-Mur2Ac(oyl-L-Ala-D-isoglutaminyl-L-Lys-D-Ala-D-Ala)-di-trans,octa-cis-undecaprenyl diphosphate + phosphate + H(+) [RHEA:57932]
Other members. Genes: CS006_07650 (A0A2M9H8G2), CS006_01950 (A0A2M9HAX7)
